Gut microbiome atlas model msp_0850: Starch and sucrose metabolism
Organism: unclassified Clostridiales 5 (metagenomic species pangenome msp_0850)
19 reactions.
The model file names no subsystems; reactions are grouped by the subsystem or pathway that their identifiers have in BiGG, VMH, KEGG or MetaCyc, so a group may be only a fragment of its pathway.

1. beta-D-Glucoside glucohydrolase, EC 3.2.1.21
   H2O + CELB => 2 beta-D-Glucose  (cytosol)

2. 1,4-beta-D-Glucan glucohydrolase, EC 3.2.1.74, 3.2.1.21
   H2O + CELB => 2 D-Glucose  (cytosol)

3. Cellobiose:orthophosphate alpha-D-glucosyltransferase, EC 2.4.1.20
   Phosphate + H+ + CELB <=> D-Glucose + Glucose-1-phosphate  (cytosol)

4. Maltose:orthophosphate 1-beta-D-glucosyltransferase, EC 2.4.1.8
   Phosphate + H+ + Maltose <=> D-Glucose + beta-D-Glucose 1-phosphate  (cytosol)

5. alpha,alpha-Trehalose:orthophosphate beta-D-glucosyltransferase, EC 2.4.1.64
   Phosphate + H+ + TRHL <=> D-Glucose + beta-D-Glucose 1-phosphate  (cytosol)

6. Amylomaltase (maltotriose), EC 2.4.1.25
   Maltose + Amylotriose <=> D-Glucose + Maltotetraose  (cytosol)

7. Amylomaltase (maltotetraose), EC 2.4.1.25
   Maltose + Maltotetraose <=> D-Glucose + Maltopentaose  (cytosol)

8. Amylomaltase (maltopentaose), EC 2.4.1.25
   Maltose + Maltopentaose <=> D-Glucose + Maltohexaose  (cytosol)

9. beta-D-Glucose 1-phosphate 1,6-phosphomutase, EC 5.4.2.6
   beta-D-Glucose 1-phosphate <=> beta-D-Glucose 6-phosphate  (cytosol)

10. ATP:alpha-D-glucose-1-phosphate adenyltransferase, EC 2.7.7.27
   ATP + Glucose-1-phosphate <=> PPi + ADPglucose  (cytosol)

11. 1,4-alpha-D-Glucan:orthophosphate alpha-D-glucosyltransferase, EC 2.4.1.1
   Phosphate + H+ + Starch <=> Glucose-1-phosphate + Amylose  (cytosol)

12. UDPglucuronate 4-epimerase, EC 5.1.3.6
   UDPglucuronate <=> UDPgalacturonate  (cytosol)

13. Protein-N(pai)-phosphohistidine:sugar N(pai)-phosphotransferase, EC 2.7.1.69
   H+ + Sucrose + Protein N-pros-phosphohistidine => 6-Phosphosucrose + Protein histidine  (cytosol)

14. Cyclomaltodextrin dextrin-hydrolase (decyclizing), EC 3.2.1.54
   H2O + Cyclomaltodextrin => Maltodextrin  (cytosol)

15. D-Glucoside glucohydrolase, EC 3.2.1.21
   H2O + D-Glucoside => D-Glucose + ROH  (cytosol)

16. rxn11965, EC 2.7.1.69
   H+ + TRHL + Protein N-pros-phosphohistidine => Trehalose 6-phosphate + Protein histidine  (cytosol)

17. 1,4-alpha-D-Glucan maltohydrolase, EC 3.2.1.2
   Starch => 4 D-Glucose + Maltose  (cytosol)

18. alpha-D-Glucoside glucohydrolase, EC 3.2.1.20
   H2O + Maltose => 2 D-Glucose  (cytosol)

19. Protein-N(pai)-phosphohistidine:sugar N(pai)-phosphotransferase, EC 2.7.1.69
   H+ + Maltose + Protein N-pros-phosphohistidine => maltose-6-phosphate + Protein histidine  (cytosol)